Peptidoglycan biosynthesis in Nocardia ignorata

Class: Cell wall biogenesis. Proteins placed by automatic annotation (unreviewed entries).

Member: D-alanine--D-alanine ligase (EC 6.3.2.4). Genes: ddl (DFR75_101901, A0A4R6PSS2)
  2 D-alanine + ATP = D-alanyl-D-alanine + ADP + phosphate + H(+) [RHEA:11224]
Member: UDP-N-acetylmuramate dehydrogenase (EC 1.3.1.98). Genes: murB (DFR75_1011947, A0A4V3CQM9)
  UDP-N-acetyl-alpha-D-muramate + NADP(+) = UDP-N-acetyl-3-O-(1-carboxyvinyl)-alpha-D-glucosamine + NADPH + H(+) [RHEA:12248]
Member: UDP-N-acetylmuramoyl-L-alanine--D-glutamate ligase (EC 6.3.2.9). Genes: murD (DFR75_110134, A0A4R6P174)
  UDP-N-acetyl-alpha-D-muramoyl-L-alanine + D-glutamate + ATP = UDP-N-acetyl-alpha-D-muramoyl-L-alanyl-D-glutamate + ADP + phosphate + H(+) [RHEA:16429]
Member: UDP-N-acetylglucosamine 1-carboxyvinyltransferase (EC 2.5.1.7). Genes: murA (DFR75_102789, A0A4V3CQ66)
  phosphoenolpyruvate + UDP-N-acetyl-alpha-D-glucosamine = UDP-N-acetyl-3-O-(1-carboxyvinyl)-alpha-D-glucosamine + phosphate [RHEA:18681]
Member: UDP-N-acetylmuramate--L-alanine ligase (EC 6.3.2.8). Genes: murC (DFR75_110137, A0A4R6P4S7)
  UDP-N-acetyl-alpha-D-muramate + L-alanine + ATP = UDP-N-acetyl-alpha-D-muramoyl-L-alanine + ADP + phosphate + H(+) [RHEA:23372]
Member: UDP-N-acetylmuramoyl-L-alanyl-D-glutamate--2,6-diaminopimelate ligase (EC 6.3.2.13). Genes: murE (DFR75_110131, A0A4R6P1R7)
  UDP-N-acetyl-alpha-D-muramoyl-L-alanyl-D-glutamate + meso-2,6-diaminopimelate + ATP = UDP-N-acetyl-alpha-D-muramoyl-L-alanyl-gamma-D-glutamyl-meso-2,6-diaminopimelate + ADP + phosphate + H(+) [RHEA:23676]
Member: peptidoglycan glycosyltransferase (EC 2.4.99.28). Genes: DFR75_110135 (A0A4R6P0E9)
  [GlcNAc-(1->4)-Mur2Ac(oyl-L-Ala-gamma-D-Glu-L-Lys-D-Ala-D-Ala)](n)-di-trans,octa-cis-undecaprenyl diphosphate + beta-D-GlcNAc-(1->4)-Mur2Ac(oyl-L-Ala-gamma-D-Glu-L-Lys-D-Ala-D-Ala)-di-trans,octa-cis-undecaprenyl diphosphate = [GlcNAc-(1->4)-Mur2Ac(oyl-L-Ala-gamma-D-Glu-L-Lys-D-Ala-D-Ala)](n+1)-di-trans,octa-cis-undecaprenyl diphosphate + di-trans,octa-cis-undecaprenyl diphosphate + H(+) [RHEA:23708]
Member: UDP-N-acetylmuramoyl-tripeptide--D-alanyl-D-alanine ligase (EC 6.3.2.10). Genes: murF (DFR75_110132, A0A4R6NZX4)
  D-alanyl-D-alanine + UDP-N-acetyl-alpha-D-muramoyl-L-alanyl-gamma-D-glutamyl-meso-2,6-diaminopimelate + ATP = UDP-N-acetyl-alpha-D-muramoyl-L-alanyl-gamma-D-glutamyl-meso-2,6-diaminopimeloyl-D-alanyl-D-alanine + ADP + phosphate + H(+) [RHEA:28374]
Member: phospho-N-acetylmuramoyl-pentapeptide-transferase (EC 2.7.8.13). Genes: mraY (DFR75_110133, A0A4R6P143), mraY (DFR75_101564, A0A4R6PRM9)
  UDP-N-acetyl-alpha-D-muramoyl-L-alanyl-gamma-D-glutamyl-meso-2,6-diaminopimeloyl-D-alanyl-D-alanine + di-trans,octa-cis-undecaprenyl phosphate = di-trans,octa-cis-undecaprenyl diphospho-N-acetyl-alpha-D-muramoyl-L-alanyl-D-glutamyl-meso-2,6-diaminopimeloyl-D-alanyl-D-alanine + UMP [RHEA:28386]
Member: undecaprenyldiphospho-muramoylpentapeptide beta-N-acetylglucosaminyltransferase (EC 2.4.1.227). Genes: murG (DFR75_110136, A0A4R6NZY1)
  di-trans,octa-cis-undecaprenyl diphospho-N-acetyl-alpha-D-muramoyl-L-alanyl-D-glutamyl-meso-2,6-diaminopimeloyl-D-alanyl-D-alanine + UDP-N-acetyl-alpha-D-glucosamine = di-trans,octa-cis-undecaprenyl diphospho-[N-acetyl-alpha-D-glucosaminyl-(1->4)]-N-acetyl-alpha-D-muramoyl-L-alanyl-D-glutamyl-meso-2,6-diaminopimeloyl-D-alanyl-D-alanine + UDP + H(+) [RHEA:31227]
Member: lipid II isoglutaminyl synthase (glutamine-hydrolyzing) (EC 6.3.5.13); glutaminase (EC 3.5.1.2). Genes: gatD (DFR75_10645, A0A4R6P5D6)
  beta-D-GlcNAc-(1->4)-Mur2Ac(oyl-L-Ala-gamma-D-Glu-L-Lys-D-Ala-D-Ala)-di-trans,octa-cis-undecaprenyl diphosphate + L-glutamine + ATP + H2O = beta-D-GlcNAc-(1->4)-Mur2Ac(oyl-L-Ala-D-isoglutaminyl-L-Lys-D-Ala-D-Ala)-di-trans,octa-cis-undecaprenyl diphosphate + L-glutamate + ADP + phosphate + H(+) [RHEA:57928]
  L-glutamine + H2O = L-glutamate + NH4(+) [RHEA:15889]
Member: lipid II isoglutaminyl synthase (glutamine-hydrolyzing) (EC 6.3.5.13). Genes: murT (DFR75_10644, A0A4R6P853)
  beta-D-GlcNAc-(1->4)-Mur2Ac(oyl-L-Ala-gamma-D-Glu-L-Lys-D-Ala-D-Ala)-di-trans,octa-cis-undecaprenyl diphosphate + L-glutamine + ATP + H2O = beta-D-GlcNAc-(1->4)-Mur2Ac(oyl-L-Ala-D-isoglutaminyl-L-Lys-D-Ala-D-Ala)-di-trans,octa-cis-undecaprenyl diphosphate + L-glutamate + ADP + phosphate + H(+) [RHEA:57928]
  beta-D-GlcNAc-(1->4)-Mur2Ac(oyl-L-Ala-gamma-D-O-P-Glu-L-Lys-D-Ala-D-Ala)-di-trans,octa-cis-undecaprenyl diphosphate + NH4(+) = beta-D-GlcNAc-(1->4)-Mur2Ac(oyl-L-Ala-D-isoglutaminyl-L-Lys-D-Ala-D-Ala)-di-trans,octa-cis-undecaprenyl diphosphate + phosphate + H(+) [RHEA:57932]
  beta-D-GlcNAc-(1->4)-Mur2Ac(oyl-L-Ala-gamma-D-Glu-L-Lys-D-Ala-D-Ala)-di-trans,octa-cis-undecaprenyl diphosphate + ATP = beta-D-GlcNAc-(1->4)-Mur2Ac(oyl-L-Ala-gamma-D-O-P-Glu-L-Lys-D-Ala-D-Ala)-di-trans,octa-cis-undecaprenyl diphosphate + ADP [RHEA:59488]
Other members. Genes: DFR75_11310 (A0A4R6NXY2), DFR75_10317 (A0A4R6PIZ8), DFR75_101249 (A0A4R6PQT4), DFR75_1012013 (A0A4R6PVG4), DFR75_106358 (A0A4V3CN42), DFR75_101287 (A0A4V3CQ79)
